# Multi-process regulation > phosphatidylinositol and inositol phosphate system > degradation > phosphoinositide 3-phosphatase (PTEN)

Organism: Triticum dicoccoides
Source: MapMan bin assignment (PLAZA 5.0)

Genes assigned to this bin (1):
- LOC119307988 (phosphatidylinositol 3,4,5-trisphosphate 3-phosphatase and protein-tyrosine-phosphatase PTEN2A-like)

Identifier: 27.5.2.5
Parent bin: Multi-process regulation > phosphatidylinositol and inositol phosphate system > degradation
